Organism: Ovis aries

Receptors in cell-cell communication lists:
1. CCR5: listed by ConnectomeDB2025; inferred from the human pair; PMID 30713770
2. CXCR3: listed by ConnectomeDB2025; inferred from the human pair; PMID 30713770
3. ENSOARG00020014811: listed by ConnectomeDB2025; inferred from the human pair; PMID 25595774
4. TNFRSF1A: listed by ConnectomeDB2025; inferred from the human pair; PMID 34163464

Ligand: PGLYRP1